Organism: Zea mays
Source: MapMan bin assignment (MapMan store resource 537)

Genes assigned to this bin (1):
- LOC100277223 (DUF3148 family protein)

MapMan bin: Photosynthesis > photophosphorylation > chlororespiration > NADH dehydrogenase-like (NDH) complex > assembly and maintenance > assembly factor (CRR42)
Identifier: 1.1.8.1.6.9
Parent bin: Photosynthesis > photophosphorylation > chlororespiration > NADH dehydrogenase-like (NDH) complex > assembly and maintenance
